# Vesicle trafficking > post-Golgi trafficking > target membrane fusion > membrane fusion complexes > Qa-type SNARE components > SYP2-group component

Organism: Capsicum annuum
Source: MapMan bin assignment (PLAZA 5.0)

Genes assigned to this bin (4):
- CAN.G474.15
- CAN.G137.3
- CAN.G726.31
- CAN.G65.130

Identifier: 22.3.5.1.1.2
Parent bin: Vesicle trafficking > post-Golgi trafficking > target membrane fusion > membrane fusion complexes > Qa-type SNARE components
